Pathway: Fatty acid degradation - Amycolatopsis coloradensis
KEGG pathway acor00071
Organism: Amycolatopsis coloradensis (Prokaryotes > Bacteria > Actinomycetota > Amycolatopsis)
Derived from the reference map by orthology, which does not show that the pathway is active here.
Only part of this genome's gene assignments is listed here.
Class: Metabolism > Lipid metabolism

Reactions:
- Palmitoyl-CoA => trans-Hexadec-2-enoyl-CoA. Palmitoyl-CoA + FAD <=> trans-Hexadec-2-enoyl-CoA + FADH2 (R01279, EC 1.3.8.7). Catalysed by acyl-CoA dehydrogenase: LCL61_31025.
- Tetradecanoyl-CoA => trans-Tetradec-2-enoyl-CoA. Tetradecanoyl-CoA + FAD <=> trans-Tetradec-2-enoyl-CoA + FADH2 (R03990, EC 1.3.8.7). Catalysed by acyl-CoA dehydrogenase: LCL61_31025.
- Lauroyl-CoA => 2-trans-Dodecenoyl-CoA. Lauroyl-CoA + FAD <=> 2-trans-Dodecenoyl-CoA + FADH2 (R03857, EC 1.3.8.7). Catalysed by acyl-CoA dehydrogenase: LCL61_31025.
- Decanoyl-CoA => trans-Dec-2-enoyl-CoA. Decanoyl-CoA + FAD <=> trans-Dec-2-enoyl-CoA + FADH2 (R04754, EC 1.3.8.7). Catalysed by acyl-CoA dehydrogenase: LCL61_31025.
- Octanoyl-CoA => trans-Oct-2-enoyl-CoA. Octanoyl-CoA + FAD <=> trans-Oct-2-enoyl-CoA + FADH2 (R03777, EC 1.3.8.7). Catalysed by acyl-CoA dehydrogenase: LCL61_31025.
- Hexanoyl-CoA => trans-Hex-2-enoyl-CoA. Hexanoyl-CoA + FAD <=> trans-Hex-2-enoyl-CoA + FADH2 (R04751, EC 1.3.8.7). Catalysed by acyl-CoA dehydrogenase: LCL61_31025.
- 3-Oxohexanoyl-CoA <=> Butanoyl-CoA + Acetyl-CoA. Acetyl-CoA + Butanoyl-CoA <=> CoA + 3-Oxohexanoyl-CoA (R01177, EC 2.3.1.9). Catalysed by acetyl-CoA C-acetyltransferase: LCL61_13845.
- Butanoyl-CoA => Crotonoyl-CoA. Butanoyl-CoA + FAD <=> FADH2 + Crotonoyl-CoA (R01175, EC 1.3.8.7). Catalysed by acyl-CoA dehydrogenase: LCL61_31025.
- Acetoacetyl-CoA <=> Acetyl-CoA. 2 Acetyl-CoA <=> CoA + Acetoacetyl-CoA (R00238, EC 2.3.1.9). Catalysed by acetyl-CoA C-acetyltransferase: LCL61_13845.
- Hexadecanoic acid <=> Palmitoyl-CoA. ATP + Hexadecanoic acid + CoA <=> AMP + Palmitoyl-CoA + Diphosphate (R01280, EC 6.2.1.3). Catalysed by long-chain-fatty-acid---CoA ligase: LCL61_01480, LCL61_39810.
- Glutaryl-CoA => Crotonoyl-CoA. Glutaryl-CoA + FAD <=> FADH2 + Crotonoyl-CoA + CO2 (R02487, EC 1.3.8.6). Catalysed by glutaryl-CoA dehydrogenase: LCL61_16030, LCL61_36855.

Modules complete in this genome:
- beta-Oxidation, acyl-CoA synthesis (M00086)
- beta-Oxidation (M00087)
